FAD biosynthesis in Arenibacter troitsensis

Class: Cofactor biosynthesis. Proteins placed by automatic annotation (unreviewed entries).

Sub-pathway: FAD from FMN
Step 1 of 1: FAD synthase (EC 2.7.7.2); riboflavin kinase (EC 2.7.1.26). Genes: SAMN03080602_03039 (A0A1X7KLK2)
  FMN + ATP + H(+) = FAD + diphosphate [RHEA:17237]
  riboflavin + ATP = FMN + ADP + H(+) [RHEA:14357]
